# Base excision repair - Plantactinospora sp. BB1
KEGG pathway plat03410
Organism: Plantactinospora sp. BB1 (Prokaryotes > Bacteria > Actinomycetota > Plantactinospora)
Derived from the reference map by orthology, which does not show that the pathway is active here.
Class: Genetic Information Processing > Replication and repair

Genes:
  nth (C6W10_07110): endonuclease III [K10773; EC 3.2.2.-, 4.2.99.18]
  C6W10_24240: uracil-DNA glycosylase [K03648; EC 3.2.2.27]
  C6W10_07395: adenine glycosylase [K03575; EC 3.2.2.31]
  C6W10_31590: DNA-3-methyladenine glycosylase [K03652; EC 3.2.2.21]
  C6W10_13805: DNA-formamidopyrimidine glycosylase [K10563; EC 3.2.2.23, 4.2.99.18]
  C6W10_34125: endonuclease VIII [K10563; EC 3.2.2.23, 4.2.99.18]
  C6W10_11045: DNA glycosylase [K05522; EC 3.2.2.-, 4.2.99.18]
  C6W10_14700: DNA glycosylase [K05522; EC 3.2.2.-, 4.2.99.18]
  C6W10_10090: AraC family transcriptional regulator [K13529; EC 3.2.2.21]
  C6W10_09000: DNA-3-methyladenine glycosylase I [K01246; EC 3.2.2.20]
  C6W10_33490: G/U mismatch-specific DNA glycosylase [K03649; EC 3.2.2.28]
  C6W10_14820: uracil-DNA glycosylase [K21929; EC 3.2.2.27]
  C6W10_23665: uracil-DNA glycosylase [K21929; EC 3.2.2.27]
  C6W10_17795: endonuclease [K01142; EC 3.1.11.2]
  xth (C6W10_32975): exodeoxyribonuclease III [K01142; EC 3.1.11.2]
  C6W10_26475: endonuclease IV [K01151; EC 3.1.21.2]
  C6W10_30220: deoxyribonuclease IV [K01151; EC 3.1.21.2]
  C6W10_36060: DNA polymerase I [K02335; EC 2.7.7.7]
  C6W10_13155: DNA ligase (NAD(+)) LigA [K01972; EC 6.5.1.2]
